tyrosine degradation I

Organism: Brassica juncea
Source: Plant Reactome R-BJU-1119506

Inferred computationally, by protein orthology, from the curated rice pathway; names of forms and residue numbers follow that pathway's proteins.

Part of: Amino acid catabolism

Steps in order:

1. Tyrosine aminotransferase
Inputs: L-Tyr + 2OG
Outputs: L-Glu + HPP
Location: cytosol
Enzyme or catalyst: Homologues of aminotransferase / tyrosine transaminase, L-tyrosine:2-oxoglutarate transaminase activity (EC 2.6.1.5)
Where:
  L-Tyr = L-tyrosine zwitterion
  2OG = 2-oxoglutarate(2-)
  L-Glu = L-glutamate(1-)
  HPP = 3-(4-hydroxyphenyl)pyruvate
  Homologues of aminotransferase / tyrosine transaminase = any of BjuB02g68840S, BjuB03g41440S, BjuA09g11960S, BjuB02g63570S, BjuA07g00210S, BjuA01g36200S, BjuA05g13810S, BjuA02g29890S, BjuB03g00410S, BjuA03g35020S, BjuA09g59950S, BjuB02g18320S, BjuB02g68830S
Next: step 2

2. Conversion of HPP to HGTA
Inputs: HPP + O2
Outputs: CO2 + HGTA
Location: cytosol
Enzyme or catalyst: Homologues of 4-hydroxylphenyl pyruvate dehydrogenase/glyoxalase family protein, 4-hydroxyphenylpyruvate dioxygenase activity (EC 1.13.11.27)
Where:
  HGTA = homogentisate
  Homologues of 4-hydroxylphenyl pyruvate dehydrogenase/glyoxalase family protein = any of BjuB06g19870S, BjuA10g04560S, BjuA09g02320S, BjuB02g02660S
Next: step 3

3. Homogentisate 1,2-dioxygenase
Inputs: O2 + HGTA
Outputs: 4MAA
Location: cytosol
Enzyme or catalyst: BjuA02g29950S, homogentisate 1,2-dioxygenase activity (EC 1.13.11.5)
Where:
  4MAA = 4-maleylacetoacetate
Next: step 4

4. Maleylacetoacetate isomerase
Inputs: 4MAA
Outputs: 4FAA
Location: cytosol
Enzyme or catalyst: maleylacetoacetate isomerase, maleylacetoacetate isomerase activity (EC 5.2.1.2)
Where:
  4FAA = 4-fumarylacetoacetate(2-)
  maleylacetoacetate isomerase = any of Homologues of glutathione S-transferase / maleylacetoacetate isomerase, Homologues of glutathione S-transferase/ maleylacetoacetate isomerase
  Homologues of glutathione S-transferase / maleylacetoacetate isomerase = any of BjuB04g46290S, BjuA02g09820S, BjuA09g49830S
  Homologues of glutathione S-transferase/ maleylacetoacetate isomerase = any of BjuB04g46290S, BjuA02g09820S, BjuB02g54750S, BjuA09g49830S, BjuA06g04810S
Next: step 5

5. Fumarylacetoacetase
Inputs: H2O + 4FAA
Outputs: fumarate + ACA
Location: mitochondrion
Enzyme or catalyst: Homologues of fumarylacetoacetase, fumarylacetoacetase activity (EC 3.7.1.2)
Where:
  fumarate = fumaric acid
  ACA = acetoacetic acid
  Homologues of fumarylacetoacetase = any of BjuB07g44360S, BjuB07g17750S

Members (25): BjuA01g36200S, BjuA02g09820S, BjuA02g29890S, BjuA02g29950S, BjuA03g35020S, BjuA05g13810S, BjuA06g04810S, BjuA07g00210S, BjuA09g02320S, BjuA09g11960S, BjuA09g49830S, BjuA09g59950S, BjuA10g04560S, BjuB02g02660S, BjuB02g18320S, BjuB02g54750S, BjuB02g63570S, BjuB02g68830S, BjuB02g68840S, BjuB03g00410S, BjuB03g41440S, BjuB04g46290S, BjuB06g19870S, BjuB07g17750S, BjuB07g44360S